MapMan bin: Nucleotide metabolism > purines > catabolism > urate oxidase (UOX)
Species: Lonicera japonica
Database: MapMan bin assignment (PLAZA 5.0)
Identifier: 6.1.5.5
Parent bin: Nucleotide metabolism > purines > catabolism

Genes assigned to this bin (1):
- Lj3A923T60
